Pathway: Biosynthesis of various plant secondary metabolites - Oceanimonas sp. GK1
KEGG pathway oce00999
Organism: Oceanimonas sp. GK1 (Prokaryotes > Bacteria > other Gammaproteobacteria > Oceanimonas)
Derived from the reference map by orthology, which does not show that the pathway is active here.
Class: Metabolism > Biosynthesis of other secondary metabolites

[Reactions]
- L-Methionine => S-Adenosyl-L-methionine. Orthophosphate + Diphosphate + S-Adenosyl-L-methionine <=> ATP + L-Methionine + H2O (R00177, EC 2.5.1.6). Catalysed by S-adenosylmethionine synthetase: GU3_08350.
- cis-beta-D-Glucosyl-2-hydroxycinnamate => cis-2-Hydroxycinnamate. cis-beta-D-Glucosyl-2-hydroxycinnamate + H2O <=> cis-2-Hydroxycinnamate + D-Glucose (R04998, EC 3.2.1.21). Catalysed by beta-glucosidase: GU3_02110.
- 3-Dehydroshikimate => 3,5-Dehydroshikimate. 3-Dehydroshikimate + NADP+ <=> 3,5-Dehydroshikimate + NADPH + H+ (R12885, EC 1.1.1.25). Catalysed by shikimate dehydrogenase: aroE (GU3_00020).
